Organism: Solanum lycopersicum

Inferred computationally, by protein orthology, from the curated rice pathway; names of forms and residue numbers follow that pathway's proteins.

Steps in order:

1. acetolactate synthase
Reaction: 2 PYR → 2-acetolactate + CO2
Takes place in: cytosol
Enzyme or catalyst: acetolactate synthase, acetolactate synthase activity (EC 2.2.1.6)
Where:
  PYR = pyruvate
  2-acetolactate = (2S)-2-hydroxy-2-methyl-3-oxobutanoic acid
  acetolactate synthase = any of LOC101252944, Homologues of ACT domain containing protein (LOC_OS02G39570.1), Homologues of Indole-3-pyruvic acid decarboxylase (LOC_OS07G49250.1), LOC101250246, Homologues of tartronate-semialdehyde synthase
  Homologues of ACT domain containing protein (LOC_OS02G39570.1) = any of LOC101252944, LOC101265999
  Homologues of Indole-3-pyruvic acid decarboxylase (LOC_OS07G49250.1) = any of LOC101247173, LOC101256911, LOC101254910
  Homologues of tartronate-semialdehyde synthase = any of LOC101247173, LOC101256911, LOC101254910
Next: step 2

2. ketol-acid reductoisomerase
Reaction: 2-acetolactate + NADPH + H+ → 2,3-dihydroxy-isovalerate + NADP+
Takes place in: cytosol
Enzyme or catalyst: Homologues of ketol-acid reductoisomerase (LOC_OS05G49800.1), ketol-acid reductoisomerase activity (EC 1.1.1.86)
Where:
  2,3-dihydroxy-isovalerate = (R)-2,3-dihydroxy-3-methylbutanoic acid
  Homologues of ketol-acid reductoisomerase (LOC_OS05G49800.1) = any of LOC101261134, LOC101257242
Next: step 3

3. dihydroxy-acid dehydratase
Reaction: 2,3-dihydroxy-isovalerate → H2O + KIV
Takes place in: cytosol
Enzyme or catalyst: Homologues of dihydroxy-acid dehydratase (LOC_OS08G44530.1), dihydroxy-acid dehydratase activity (EC 4.2.1.9)
Where:
  KIV = 3-methyl-2-oxobutanoate
  Homologues of dihydroxy-acid dehydratase (LOC_OS08G44530.1) = any of LOC101246533, LOC101264707
Next: step 4
Leads on, in another pathway, to: 2-isopropylmalate synthase; Branched-chain amino acid aminotransferase

4. branched-chain amino acid aminotransferase - reverse
Reaction: L-Glu + KIV → L-Val + 2OG
Takes place in: cytosol
Where:
  L-Glu = L-glutamate(1-)
  L-Val = L-valine zwitterion
  2OG = 2-oxoglutarate(2-)

Genes (10): LOC101246533, LOC101247173, LOC101250246, LOC101252944, LOC101254910, LOC101256911, LOC101257242, LOC101261134, LOC101264707, LOC101265999

Name of the pathway: Valine biosynthesis
Plant Reactome R-SLY-1119600; GO: L-valine biosynthetic process (GO:0009099)

Part of: Amino acid biosynthesis